One subsystem of EMBL GEMs Gracilibacillus boraciitolerans JCM 21714, a genome-scale metabolic model of Gracilibacillus boraciitolerans JCM 21714: 57 reactions and 43 genes.
The model file names no subsystems; reactions are grouped by the subsystem or pathway that their identifiers have in BiGG, VMH, KEGG or MetaCyc, so a group may be only a fragment of its pathway.

1. 5-dehydro-D-gluconate reductase, EC 1.1.1.69
   5-Dehydro-D-gluconate + H+ + Nicotinamide adenine dinucleotide phosphate - reduced <-> D-Gluconate + Nicotinamide adenine dinucleotide phosphate  (cytosol)
   Genes: WP_035721993.1

2. Gluconokinase, EC 2.7.1.12
   ATP + D-Gluconate -> 6-Phospho-D-gluconate + ADP + H+  (cytosol)
   Genes: WP_035721877.1

3. N-acetylmuramate 6-phosphate hydrolase, EC 4.2.1.126
   N-acetylmuramate 6-phosphate + H2O -> N-Acetyl-D-glucosamine 6-phosphate + D-Lactate  (cytosol)
   Genes: WP_052000483.1

4. N-acetylglucosamine-6-phosphate deacetylase, EC 3.5.1.25
   N-Acetyl-D-glucosamine 6-phosphate + H2O -> Acetate + D-Glucosamine 6-phosphate  (cytosol)
   Genes: WP_035723447.1

5. Glucosamine-6-phosphate deaminase, EC 3.5.99.6
   D-Glucosamine 6-phosphate + H2O -> D-Fructose 6-phosphate + Ammonium  (cytosol)
   Genes: WP_035723402.1

6. D-fructose 6-phosphate phosphatase
   D-Fructose 6-phosphate + H2O -> D-Fructose + Phosphate  (cytosol)
   Genes: WP_035722146.1

7. Hexokinase (D-fructose:ATP), EC 2.7.1.4
   ATP + D-Fructose -> ADP + D-Fructose 6-phosphate + H+  (cytosol)
   Genes: WP_035721860.1 or WP_035723550.1

8. Mannitol-1-phosphate 5-dehydrogenase, EC 1.1.1.17
   D-Mannitol 1-phosphate + Nicotinamide adenine dinucleotide <-> D-Fructose 6-phosphate + H+ + Nicotinamide adenine dinucleotide - reduced  (cytosol)
   Genes: WP_035722026.1

9. Mannose-6-phosphate isomerase, EC 5.3.1.8
   D-Mannose 6-phosphate <-> D-Fructose 6-phosphate  (cytosol)
   Genes: WP_035724335.1

10. Xylose isomerase, EC 5.3.1.5
   D-Glucose <-> D-Fructose  (cytosol)
   Genes: WP_035721937.1

11. N-acetylmannosamine 6-phosphate epimerase, EC 5.1.3.9
   N-Acetyl-D-mannosamine 6-phosphate <-> N-Acetyl-D-glucosamine 6-phosphate  (cytosol)

12. Alcohol dehydrogenase (methanol), EC 1.1.1.244
   Methanol + Nicotinamide adenine dinucleotide <-> Formaldehyde + H+ + Nicotinamide adenine dinucleotide - reduced  (cytosol)

13. N-acetyl-D-mannosamine kinase, EC 2.7.1.60
   N-Acetyl-D-mannosamine + ATP -> N-Acetyl-D-mannosamine 6-phosphate + ADP + H+  (cytosol)
   Genes: WP_084040609.1

14. Arginine deiminase, EC 3.5.3.6
   L-Arginine + H2O -> L-Citrulline + Ammonium  (cytosol)
   Genes: WP_035726261.1

15. 3,5-cyclic-nucleotide phosphodiesterase
   H2O + Cyclic diguanosine monophosphate -> H+ + 5-Phosphoguanylyl(3->5)guanosine  (cytosol)
   Genes: WP_035720768.1 or WP_035722156.1 or WP_035722922.1 or WP_035723461.1 or WP_035724421.1 or WP_084040779.1

16. 2-dehydro-3-deoxygluconokinase, EC 2.7.1.45
   2-Dehydro-3-deoxy-D-gluconate + ATP -> 2-Dehydro-3-deoxy-D-gluconate 6-phosphate + ADP + H+  (cytosol)
   Genes: WP_035722174.1

17. Deoxyribokinase, EC 2.7.1.15
   ATP + Deoxyribose -> 2-Deoxy-D-ribose 5-phosphate + ADP + H+  (cytosol)
   Genes: WP_084040896.1

18. Deoxyribose-phosphate aldolase, EC 4.1.2.4
   2-Deoxy-D-ribose 5-phosphate -> Acetaldehyde + Glyceraldehyde 3-phosphate  (cytosol)
   Genes: WP_035725826.1

19. Aldehyde dehydrogenase (acetaldehyde, NAD), EC 1.2.1.5
   Acetaldehyde + H2O + Nicotinamide adenine dinucleotide -> Acetate + 2 H+ + Nicotinamide adenine dinucleotide - reduced  (cytosol)
   Genes: WP_035723629.1

20. Tagatose-bisphosphate aldolase, EC 4.1.2.40
   D-Tagatose 1,6-biphosphate <-> Dihydroxyacetone phosphate + Glyceraldehyde 3-phosphate  (cytosol)

21. Rhamnulose-1-phosphate aldolase, EC 4.1.2.19
   L-Rhamnulose 1-phosphate <-> Dihydroxyacetone phosphate + L-Lactaldehyde  (cytosol)

22. Lactaldehyde dehydrogenase, EC 1.2.1.22
   H2O + L-Lactaldehyde + Nicotinamide adenine dinucleotide -> 2 H+ + L-Lactate + Nicotinamide adenine dinucleotide - reduced  (cytosol)

23. Phosphopentomutase 2 (deoxyribose), EC 5.4.2.7
   2-Deoxy-D-ribose 1-phosphate <-> 2-Deoxy-D-ribose 5-phosphate  (cytosol)
   Genes: WP_035725834.1

24. Fructose-1-phosphate kinase, EC 2.7.1.56
   ATP + D-Fructose 1-phosphate -> ADP + D-Fructose 1,6-bisphosphate + H+  (cytosol)

25. Glycerol-3-phosphatase, EC 3.1.3.21
   Glycerol 3-phosphate + H2O -> Glycerol + Phosphate  (cytosol)
   Genes: WP_035722146.1

26. A-galactosidase (melibiose), EC 3.2.1.22
   H2O + Melibiose -> D-Galactose + D-Glucose  (cytosol)
   Genes: WP_035723696.1 or WP_052000512.1

27. Galactokinase, EC 2.7.1.6
   ATP + D-Galactose <-> ADP + Alpha-D-Galactose 1-phosphate + H+  (cytosol)
   Genes: WP_035724931.1

28. UDPglucose--hexose-1-phosphate uridylyltransferase, EC 2.7.7.12
   Alpha-D-Galactose 1-phosphate + UDPglucose <-> D-Glucose 1-phosphate + UDPgalactose  (cytosol)

29. UDPglucose 4-epimerase, EC 5.1.3.2
   UDPglucose <-> UDPgalactose  (cytosol)
   Genes: WP_035722166.1 or WP_035726013.1

30. Galactitol-1-phosphate dehydrogenase, EC 1.1.1.251, 1.1.1.
   Galactitol 1-phosphate + Nicotinamide adenine dinucleotide <-> H+ + Nicotinamide adenine dinucleotide - reduced + D-Tagatose 6-phosphate  (cytosol)

31. Phosphofructokinase, EC 2.7.1.56
   ATP + D-Tagatose 6-phosphate -> ADP + H+ + D-Tagatose 1,6-biphosphate  (cytosol)
   Genes: WP_035723022.1

32. Ketoinositol reductase
   Myo-Inositol + Nicotinamide adenine dinucleotide phosphate <-> H+ + Nicotinamide adenine dinucleotide phosphate - reduced + 2-Inosose  (cytosol)
   Genes: WP_035722307.1 or WP_035725742.1

33. B-galactosidase, EC 3.2.1.23
   H2O + Lactose -> D-Galactose + D-Glucose  (cytosol)
   Genes: WP_035726132.1 or WP_052000324.1

34. Maltodextrin glucosidase (maltoheptaose), EC 3.2.1.20
   H2O + Maltoheptaose -> D-Glucose + Maltohexaose  (cytosol)
   Genes: WP_035723696.1 or WP_052000512.1

35. Maltodextrin glucosidase (maltohexaose), EC 3.2.1.20
   H2O + Maltohexaose -> D-Glucose + Maltopentaose  (cytosol)
   Genes: WP_035723696.1 or WP_052000512.1

36. Maltodextrin glucosidase (maltopentaose), EC 3.2.1.74
   H2O + Maltopentaose -> D-Glucose + Maltotetraose  (cytosol)
   Genes: WP_035723696.1 or WP_052000512.1

37. Maltodextrin glucosidase (maltotetraose)
   H2O + Maltotetraose -> D-Glucose + Maltotriose  (cytosol)
   Genes: WP_035723696.1 or WP_052000512.1

38. Maltodextrin glucosidase (maltotriose), EC 3.2.1.20
   H2O + Maltotriose -> D-Glucose + Maltose  (cytosol)
   Genes: WP_035723696.1 or WP_052000512.1

39. Phosphoglycolate phosphatase, EC 3.1.3.18
   2-Phosphoglycolate + H2O -> Glycolate + Phosphate  (cytosol)
   Genes: WP_035720765.1 or WP_035722834.1 or WP_084040611.1

40. Phosphomannomutase, EC 5.4.2.8
   D-Mannose 1-phosphate <-> D-Mannose 6-phosphate  (cytosol)
   Genes: WP_035722611.1

41. Mannose 6-phosphate phosphatase
   H2O + D-Mannose 6-phosphate -> D-Mannose + Phosphate  (cytosol)
   Genes: WP_035722146.1

42. Hexokinase (D-mannose:ATP), EC 2.7.1.7
   ATP + D-Mannose -> ADP + H+ + D-Mannose 6-phosphate  (cytosol)
   Genes: WP_035721860.1

43. Phosphopentomutase, EC 5.4.2, 5.4.2.2, 5.4.2.7
   Alpha-D-Ribose 1-phosphate <-> Alpha-D-Ribose 5-phosphate  (cytosol)
   Genes: WP_035725834.1

44. Ribose 5-phosphate phosphatase
   H2O + Alpha-D-Ribose 5-phosphate -> Phosphate + D-Ribose  (cytosol)
   Genes: WP_035722146.1

45. Ribokinase, EC 2.7.1.15
   ATP + D-Ribose -> ADP + H+ + Alpha-D-Ribose 5-phosphate  (cytosol)
   Genes: WP_084040896.1

46. L-rhamnose isomerase, EC 5.3.1.14
   L-Rhamnose <-> L-Rhamnulose  (cytosol)
   Genes: WP_035721209.1

47. Rhamnulokinase, EC 2.7.1.5
   ATP + L-Rhamnulose -> ADP + H+ + L-Rhamnulose 1-phosphate  (cytosol)
   Genes: WP_035721211.1

48. Sucrose hydrolyzing enzyme, EC 3.2.1.48
   H2O + Sucrose -> D-Fructose + D-Glucose  (cytosol)
   Genes: WP_052000512.1

49. Tartronate semialdehyde reductase, EC 1.1.1.60
   2-Hydroxy-3-oxopropanoate + H+ + Nicotinamide adenine dinucleotide - reduced <-> (R)-Glycerate + Nicotinamide adenine dinucleotide  (cytosol)
   Genes: WP_035726268.1

50. 3-methyl-2-oxobutanoate dehydrogenase (ferredoxin)
   3-Methyl-2-oxobutanoate + Coenzyme A + Ferredoxin (oxidized form 4:2) <-> CO2 + H+ + Isobutyryl-CoA + Ferredoxin (reduced form 4:2)  (cytosol)

51. Xylose isomerase, EC 5.3.1.5
   D-Xylose <-> D-Xylulose  (cytosol)
   Genes: WP_035721937.1

52. Xylulokinase, EC 2.7.1.17
   ATP + D-Xylulose -> ADP + H+ + D-Xylulose 5-phosphate  (cytosol)

53. Acetate-CoA ligase (ADP-forming), EC 6.2.1.13
   ATP + Coenzyme A + Propionate (n-C3:0) -> ADP + Phosphate + Propanoyl-CoA  (cytosol)

54. Phosphate acetyltransferase, EC 2.3.1.8
   Phosphate + Propanoyl-CoA -> Coenzyme A + Propanoyl phosphate  (cytosol)
   Genes: WP_035722553.1

55. Propionate kinase, EC 2.7.2.15
   ADP + Propanoyl phosphate <-> ATP + Propionate (n-C3:0)  (cytosol)
   Genes: WP_035723008.1

56. Trehalose-6-phosphate hydrolase, EC 3.2.1.93
   H2O + Alpha,alpha'-Trehalose 6-phosphate -> D-Glucose 6-phosphate + D-Glucose  (cytosol)
   Genes: WP_052000512.1

57. Alpha,alpha-trehalose-phosphate synthase (UDP-forming), EC 2.4.1.15
   D-Glucose 6-phosphate + UDPglucose -> H+ + Alpha,alpha'-Trehalose 6-phosphate + UDP  (cytosol)

Subsystem: Alternate Carbon Metabolism